LOC103325772 targets
Prunus mume, PlantRegMap

Product: NAC (No Apical Meristem) domain transcriptional regulator superfamily protein
Method: promoter scan with the factor's binding motif, no further support

Genes with the motif in their promoter (198):
LOC103318555, LOC103318685, LOC103319075, LOC103319225, LOC103319300, LOC103319355, LOC103319738, LOC103319759, LOC103319807, LOC103319930, LOC103319972, LOC103320069, LOC103320190, LOC103320329, LOC103320509, LOC103320590, LOC103320702, LOC103320706, LOC103320738, LOC103320749, LOC103320831, LOC103320964, LOC103320969, LOC103321046, LOC103321075,
LOC103321149, LOC103321188, LOC103321306, LOC103321522, LOC103321659, LOC103321741, LOC103321890, LOC103321937, LOC103322085, LOC103322087, LOC103322362, LOC103322471, LOC103322537, LOC103322800, LOC103322967, LOC103323104, LOC103323139, LOC103323175, LOC103323260, LOC103323360, LOC103323718, LOC103323855, LOC103324122, LOC103324495, LOC103324532,
LOC103324554, LOC103324690, LOC103324743, LOC103324859, LOC103325055, LOC103325558, LOC103325997, LOC103326013, LOC103326145, LOC103326175, LOC103326217, LOC103326437, LOC103326478, LOC103326576, LOC103326821, LOC103326919, LOC103327161, LOC103327354, LOC103327474, LOC103327510, LOC103327594, LOC103327604, LOC103327747, LOC103327860, LOC103328274,
LOC103328307, LOC103328336, LOC103329607, LOC103329711, LOC103330022, LOC103330157, LOC103330277, LOC103330308, LOC103330448, LOC103330537, LOC103330595, LOC103330625, LOC103331039, LOC103331445, LOC103331484, LOC103332194, LOC103332347, LOC103332389, LOC103332514, LOC103332547, LOC103332671, LOC103333161, LOC103333353, LOC103333441, LOC103333743,
LOC103333766, LOC103333830, LOC103334011, LOC103334123, LOC103334259, LOC103334311, LOC103334450, LOC103334632, LOC103334914, LOC103335049, LOC103335099, LOC103335144, LOC103335172, LOC103335201, LOC103335216, LOC103335720, LOC103335743, LOC103335747, LOC103335761, LOC103335887, LOC103335930, LOC103336191, LOC103336194, LOC103336304, LOC103336429,
LOC103336640, LOC103336853, LOC103336885, LOC103336993, LOC103337165, LOC103337294, LOC103337429, LOC103337624, LOC103337625, LOC103337713, LOC103337724, LOC103337776, LOC103337879, LOC103338293, LOC103338584, LOC103339043, LOC103339555, LOC103339768, LOC103339777, LOC103339817, LOC103339947, LOC103340173, LOC103340345, LOC103341260, LOC103341302,
LOC103341513, LOC103341715, LOC103341780, LOC103342023, LOC103342032, LOC103342047, LOC103342124, LOC103342204, LOC103342335, LOC103342352, LOC103342383, LOC103342391, LOC103342466, LOC103343013, LOC103343014, LOC103343099, LOC103343233, LOC103343273, LOC103343274, LOC103343304, LOC103343308, LOC103343354, LOC103343374, LOC103343583, LOC103343676,
LOC103343714, LOC103343718, LOC103344094, LOC103344392, LOC103344644, LOC107880135, LOC107880456, LOC107880513, LOC107880645, LOC107880873, LOC107880908, LOC107880991, LOC107880996, LOC107881256, LOC107881319, LOC107881335, LOC107881441, LOC107881615, LOC107881855, LOC107881987, LOC107882063, LOC107882116, TRNAS-GCU
